Organism: Alteraurantiacibacter buctensis. Proteins placed by automatic annotation (unreviewed entries).

Sub-pathway: UDP-alpha-D-glucuronate from UDP-alpha-D-glucose
Step 1 of 1: UDP-glucose 6-dehydrogenase (EC 1.1.1.22). Genes: GRI99_14425 (A0A844YWW1)
  UDP-alpha-D-glucose + 2 NAD(+) + H2O = UDP-alpha-D-glucuronate + 2 NADH + 3 H(+) [RHEA:23596]

Pathway: UDP-alpha-D-glucuronate biosynthesis (nucleotide-sugar biosynthesis) in Alteraurantiacibacter buctensis.
